Organism: Rattus norvegicus (translated from human by orthology)
Evidence: text mining, prediction, high-throughput screens or automatic expansion of pathway diagrams; not curated as such by hand

Text-mined or predicted regulation:
Transcription factors without a cited paper, each regulates transcription of [this gene product]: A0A8I5ZMQ8, E2f4, Esr1, Ets1, Foxa1, Foxp1, Gata2, Gata3, Mitf, Prdm14, Tal1, Tfap2c, Tp53 [PAZAR, DoRothEA confidence D]; A6HC66, Runx1 [ARACNe-GTEx, ReMap, DoRothEA confidence C]; A6JX14, Bmal1, Cebpb, Epas1, Etv4, Fli1, Fos, Hnf4g, Maf, Nr4a1, Onecut1, Rxra, Snapc4, Sox10, Sox9, Stat5b, Znf750 [ReMap, DoRothEA confidence D]; Hnf4a [PAZAR, ReMap, DoRothEA confidence B]

Target: A6JRY5
Identifier: A6JRY5